Organism: Mus musculus (translated from human by orthology)

Regulation collected from pathway and interaction resources:
1. Casp3 (Caspase-3) activates [this gene product] [HPRD, SPIKE, Wang; PMID 10556977, 16189514]
2. Prkaca (cAMP-dependent protein kinase catalytic subunit alpha) acts on [this gene product] [HPRD, PhosphoSite, iPTMnet; PMID 16870138, 22142843]
3. Map3k12 (Mitogen-activated protein kinase kinase kinase 12) acts on [this gene product] [HPRD, PhosphoPoint; PMID 10922377]
4. Signalling regulators without a cited paper, each activates [this gene product]: Adra1b [Wang]
5. Signalling regulators without a cited paper, each inhibits [this gene product]: Tbxa2r [Wang]
6. Ar (Androgen receptor) induces transcription of [this gene product] [ExTRI, HTRIdb, NTNU.Curated; PMID 19058140, 20610535]
7. Esr2 (Estrogen receptor beta) induces transcription of [this gene product] [HTRI, HTRIdb, DoRothEA confidence D; PMID 20034404]
8. Mta1 (Metastasis-associated protein MTA1) induces transcription of [this gene product] [ExTRI, NTNU.Curated; PMID 21156794]
9. Mycn (N-myc proto-oncogene protein) represses transcription of [this gene product] [ExTRI, NTNU.Curated; PMID 18003922]
10. Pou2f1 represses transcription of [this gene product] [ExTRI, NTNU.Curated; PMID 19058140]
11. Rela (Transcription factor p65) induces transcription of [this gene product] [ExTRI, NTNU.Curated, ReMap, DoRothEA confidence D; PMID 21156794]
12. Phosphorylation at Thr162 by Prkdc [PhosphoSite, REACH]
13. Phosphorylation at Ser215 by Prkaca [PhosphoSite]
14. Phosphorylation at Ser216 by Prkaca [HPRD, PhosphoSite]
15. Binding partners, no direction known: Anxa1 [HPRD, SPIKE; PMID 1670773, 16189514]; App [HINT, IntAct, Lit-BM-17; PMID 19542224, 21832049, 28106549]; Cdh1 [Lit-BM-17, SPIKE; PMID 16212417, 17145710]; Fn1 [BioGRID, DIP, HINT, HPRD, IntAct, Lit-BM-17; PMID 11829448, 21368175, 20080707, 11278623, 22442151, 33961781, 11686302, 19738201]; Htt [HPRD, SPIKE; PMID 11442349, 16713569]; Kpna3 [HPRD, SPIKE; PMID 10100610, 16713569]; Kpna4 [HPRD, SPIKE; PMID 10100610, 16189514]; Lpar3 [Cui2007, Wang]; Ltbp1 [HPRD, SPIKE; PMID 9060478]; Rhoa [HPRD, SPIKE; PMID 11350930, 16189514]; Smad2 [HPRD, SPIKE; PMID 15231748]; Smad3 [HPRD, SPIKE; PMID 15231748, 16189514]; Sparc [HPRD, SPIKE; PMID 7730416, 16189514]; [this gene product] [BioGRID, HINT, HPRD, Lit-BM-17, NetPath; PMID 11867708, 20450932, 25192068, 30321187, 31991788, 10100610, 21988832, 16709602]

Target: Tgm2
Identifier: P21981
Protein name: Protein-glutamine gamma-glutamyltransferase 2